Organism: Aquilegia oxysepala
Source: MapMan bin assignment (PLAZA 5.0)

Genes assigned to this bin (1):
- Aqoxy5G03579

MapMan bin: Protein biosynthesis > organelle machinery > plastidial ribosome > small ribosomal subunit proteome > component psRPS21 or mtRPS21
Identifier: 17.7.2.2.21
Parent bin: Protein biosynthesis > organelle machinery > plastidial ribosome > small ribosomal subunit proteome
